Sphingobium sp. CAP-1

Carbohydrate-active enzymes of this genome, by CAZy family (locus or protein name [GenBank protein]).
Taxonomy ID: 2676077
Lineage: cellular organisms; Bacteria; Pseudomonadati; Pseudomonadota; Alphaproteobacteria; Sphingomonadales; Sphingobiaceae; Sphingobium; unclassified Sphingobium
Glycoside Hydrolases (GH) in 69 proteins; GlycosylTransferases (GT) in 45 proteins; Carbohydrate Esterases (CE) in 3 proteins; Carbohydrate-Binding Modules (CBM) in 4 proteins

GH1
  GL174_16085 [QGP80632.1]
  GL174_19695 [QGP81361.1]
  GL174_00020 [QGP77556.1]
  GL174_02625 [QGP78017.1]
GH2
  GL174_13230 [QGP79836.1]
  GL174_18290 [QGP81009.1]
  GL174_16080 [QGP81299.1]
GH3
  GL174_03470 [QGP78157.1]
  GL174_19560 [QGP81232.1]
  GL174_08795 [QGP79084.1]
  GL174_15115 [QGP80463.1]
  GL174_19160 [QGP81162.1]
  GL174_19240 [QGP81177.1]
  GL174_19690 [QGP81360.1]
  GL174_10815 [QGP79420.1]
  GL174_15095 [QGP80460.1]
  GL174_03475 [QGP78158.1]
  GL174_19565 [QGP81233.1]
  GL174_02800 [QGP80112.1]
  GL174_02095 (NagZ) [QGP77925.1]
GH5
  GL174_03610 (fragment) [QGP80132.1]
GH13
  GL174_14690 [QGP81275.1]
  GL174_14685 [QGP80389.1]
GH15
  GL174_04175 [QGP78275.1]
GH18+CE4+GT2
  GL174_19340 [QGP81196.1]
GH23
  GL174_10700 [QGP79399.1]
  GL174_13845 [QGP79940.1]
  GL174_05415 [QGP78484.1]
  GL174_14155 [QGP80356.1]
  GL174_10180 [QGP79311.1]
  GL174_21575 [QGP81680.1]
  GL174_01415 [QGP77802.1]
  GL174_01010 [QGP77728.1]
GH25
  GL174_05810 [QGP80178.1]
GH27
  GL174_18200 [QGP81339.1]
GH29
  GL174_16095 [QGP80634.1]
GH31
  GL174_16090 [QGP80633.1]
GH32
  GL174_12555 [QGP79712.1]
  GL174_12505 [QGP80325.1]
GH35
  GL174_16155 [QGP80644.1]
GH36
  GL174_16290 [QGP81309.1]
GH39
  GL174_15100 [QGP80461.1]
GH43
  GL174_18135 [QGP80985.1]
  GL174_09015 [QGP79122.1]
  GL174_09010 [QGP79121.1]
GH51
  GL174_09005 [QGP79120.1]
GH55
  GL174_19545 [QGP81229.1]
  GL174_19535 [QGP81227.1]
GH67
  GL174_03465 [QGP78156.1]
GH68
  GL174_16300 [QGP81310.1]
GH78
  GL174_02795 [QGP80111.1]
GH97
  GL174_14680 [QGP80388.1]
GH102
  GL174_00050 [QGP77561.1]
GH103
  GL174_05040 [QGP78419.1]
GH106
  GL174_19705 [QGP81259.1]
  GL174_19270 [QGP81183.1]
  GL174_02640 [QGP78018.1]
GH108
  GL174_13250 [QGP79840.1]
  GL174_14120 [QGP79992.1]
GH136
  GL174_03525 [QGP78168.1]
GH142
  GL174_09025 [QGP80233.1]
GH146
  GL174_18150 [QGP80988.1]
GH186
  GL174_13865 [QGP79944.1]
GHnc
  GL174_16650 [QGP81314.1]
  GL174_20040 [QGP81411.1]
  GL174_15075 [QGP80456.1]
GT1
  GL174_03765 [QGP78207.1]
GT2
  GL174_03680 [QGP80133.1]
  GL174_04490 [QGP80155.1]
  GL174_13860 (MdoH) [QGP79943.1]
  GL174_03660 [QGP78191.1]
  GL174_03725 [QGP78202.1]
  GL174_05955 [QGP78578.1]
  GL174_03615 [QGP78183.1]
  GL174_12585 [QGP79718.1]
  GL174_03730 [QGP80135.1]
GT2+CEnc
  GL174_03675 [QGP78194.1]
GT4
  GL174_05975 [QGP78582.1]
  GL174_05740 [QGP78540.1]
  GL174_05240 [QGP78455.1]
  GL174_03795 [QGP78213.1]
  GL174_14570 [QGP81271.1]
  GL174_07675 [QGP78883.1]
  GL174_04280 [QGP78289.1]
  GL174_09795 [QGP79245.1]
  GL174_09640 [QGP79223.1]
  GL174_09380 [QGP79182.1]
  GL174_05225 [QGP78453.1]
  GL174_03240 [QGP78119.1]
  GL174_00310 [QGP77605.1]
  GL174_00185 [QGP77583.1]
  GL174_00245 [QGP77592.1]
  GL174_00270 [QGP77597.1]
  GL174_00240 [QGP77591.1]
GT5
  GL174_16335 (GlgA) [QGP80670.1]
GT20
  GL174_04170 [QGP78274.1]
GT28
  GL174_02195 (MurG) [QGP77943.1]
GT35
  GL174_16350 (GlgP) [QGP80673.1]
GT51
  GL174_12150 [QGP79649.1]
  GL174_06600 [QGP78694.1]
  GL174_04510 (MtgA) [QGP78327.1]
  GL174_09695 [QGP79230.1]
GT107
  GL174_00190 [QGP80067.1]
GT119
  GL174_05670 (RodA) [QGP78530.1]
  GL174_02190 [QGP77942.1]
GT121
  GL174_09800 [QGP79246.1]
GTnc
  GL174_04455 [QGP78319.1]
  GL174_06455 [QGP80188.1]
  GL174_02665 [QGP78023.1]
  GL174_00230 [QGP77590.1]
CE4
  GL174_09540 (PuuE) [QGP79206.1]
CBM48+GH13
  GL174_16330 (GlgX) [QGP80669.1]
  GL174_16345 (GlgB) [QGP80672.1]
CBM50+CBM50
  GL174_03330 [QGP80125.1]
CBM67+GH78
  GL174_19715 [QGP81261.1]